Aldosterone-regulated sodium reabsorption - Camelus dromedarius (Arabian camel)
KEGG pathway cdk04960
Organism: Camelus dromedarius (Arabian camel) (Eukaryotes > Animals > Mammals > Artiodactyla)
The steps and any description are KEGG's general ones. This genome's genes are matched to them by orthology.
Class: Organismal Systems > Excretory system

[Interactions and regulation (reference wiring, genes placed by orthology)]
- Cortisol activates NR3C2.
- NR3C2 induces expression of SCNN1B/SCNN1G, SGK1, KRAS, FXYD4 and ATP1A1 group (ATP1A1, ATP1A3, ATP1A2, ATP1A4, ATP1B3, ATP1B1, ATP1B4, ATP1B2, FXYD2).
- SGK1 activates KCNJ1.
- SGK1 inhibits NEDD4L by phosphorylation.
- NEDD4L ubiquitinates SCNN1B/SCNN1G.
- KRAS indirectly activates PIK3R1 group (PIK3R1, PIK3R3, PIK3R2, PIK3CA, PIK3CB, PIK3CD).
- PIK3R1 group activates Phosphatidylinositol-3,4,5-trisphosphate.
- Phosphatidylinositol-3,4,5-trisphosphate activates PDPK1.
- PDPK1 activates SGK1 by phosphorylation.
- Aldosterone activates NR3C2.
- SFN binds NEDD4L.
- INS activates INSR.
- INSR activates IRS1.
- IRS1 activates PIK3R1 group.
- IGF1 activates INSR.

[Genes]
- HSD11B2 (105088484): corticosteroid 11-beta-dehydrogenase isozyme 2 [K00071; EC 1.1.1.-]
- PIK3CA (105085928): phosphatidylinositol 4,5-bisphosphate 3-kinase catalytic subunit alpha isoform [K00922; EC 2.7.1.153]
- PIK3CB (105086305): phosphatidylinositol 4,5-bisphosphate 3-kinase catalytic subunit beta isoform [K00922; EC 2.7.1.153]
- PIK3CD (105107003): phosphatidylinositol 4,5-bisphosphate 3-kinase catalytic subunit delta isoform [K00922; EC 2.7.1.153]
- FXYD2 (105090183): sodium/potassium-transporting ATPase subunit gamma isoform X1 [K01538]
- ATP1A1 (105089616): sodium/potassium-transporting ATPase subunit alpha-1 [K01539; EC 7.2.2.13]
- ATP1A3 (105090227): sodium/potassium-transporting ATPase subunit alpha-3 isoform X1 [K01539; EC 7.2.2.13]
- ATP1A2 (105100141): sodium/potassium-transporting ATPase subunit alpha-2 isoform X1 [K01539; EC 7.2.2.13]
- ATP1A4 (116147050): sodium/potassium-transporting ATPase subunit alpha-4 [K01539; EC 7.2.2.13]
- ATP1B3 (105086324): sodium/potassium-transporting ATPase subunit beta-3 [K01540]
- ATP1B1 (105092738): sodium/potassium-transporting ATPase subunit beta-1 [K01540]
- ATP1B4 (105098894): protein ATP1B4 isoform X2 [K01540]
- ATP1B2 (105103012): sodium/potassium-transporting ATPase subunit beta-2 [K01540]
- PIK3R1 (105084758): phosphatidylinositol 3-kinase regulatory subunit alpha isoform X1 [K02649]
- PIK3R3 (105092913): phosphatidylinositol 3-kinase regulatory subunit gamma isoform X2 [K02649]
- PIK3R2 (105101867): phosphatidylinositol 3-kinase regulatory subunit beta isoform X1 [K02649]
- PRKCA (105092299): protein kinase C alpha type isoform X1 [K02677; EC 2.7.11.13]
- MAPK1 (105095214): mitogen-activated protein kinase 1 [K04371; EC 2.7.11.24]
- MAPK3 (105102769): mitogen-activated protein kinase 3 [K04371; EC 2.7.11.24]
- INS (116152037): insulin [K04526]
- INSR (105087555): insulin receptor isoform X1 [K04527; EC 2.7.10.1]
- SCNN1B (105094823): amiloride-sensitive sodium channel subunit beta [K04825]
- SCNN1G (105094822): amiloride-sensitive sodium channel subunit gamma [K04827]
- KCNJ1 (105094271): potassium inwardly-rectifying channel subfamily J member 1 [K04995]
- IGF1 (105097468): insulin-like growth factor I isoform X1 [K05459]
- PDPK1 (105099701): 3-phosphoinositide-dependent protein kinase 1 isoform X2 [K06276; EC 2.7.11.1]
- SFN (105100696): 14-3-3 protein sigma [K06644]
- KRAS (105100066): GTPase KRas isoform X1 [K07827]
- NR3C2 (105091218): mineralocorticoid receptor isoform X1 [K08555]
- SGK1 (105096363): serine/threonine-protein kinase Sgk1 isoform X1 [K13302; EC 2.7.11.1]
- NEDD4L (105105073): E3 ubiquitin-protein ligase NEDD4-like isoform X1 [K13305; EC 2.3.2.26]
- NHERF2 (105099717): sodium/hydrogen exchange regulatory cofactor NHE-RF2 [K13358]
- FXYD4 (105092529): FXYD domain containing ion transport regulator 4 [K13359]
- IRS1 (105088301): insulin receptor substrate 1 [K16172]
- PRKCB (105094833): protein kinase C beta type isoform X1 [K19662; EC 2.7.11.13]
- PRKCG (105103265): protein kinase C gamma type [K19663; EC 2.7.11.13]
